Organism: Brassica napus
Source: MapMan bin assignment (PLAZA 5.0)

Genes assigned to this bin (4):
A06p46510, A07p02670, C07p04970, C07p28700

MapMan bin: RNA biosynthesis > RNA polymerase II-dependent transcription > transcription co-activation > TFIId complex > component TAF14
Identifier: 15.3.4.2.9
Parent bin: RNA biosynthesis > RNA polymerase II-dependent transcription > transcription co-activation > TFIId complex
